One subsystem of EMBL GEMs cyanobacterium endosymbiont of Epithemia turgida isolate EtSB Lake Yunoko, a genome-scale metabolic model of cyanobacterium endosymbiont of Epithemia turgida isolate EtSB Lake Yunoko: 3 reactions and 2 genes.
The model file names no subsystems; reactions are grouped by the subsystem or pathway that their identifiers have in BiGG, VMH, KEGG or MetaCyc, so a group may be only a fragment of its pathway.

reaction | equation | compartment | EC | gene rule | PMID
Oxygen Independent coproporphyrinogen-III oxidase | 2 S-Adenosyl-L-methionine + Coproporphyrinogen III + 2 Nicotinamide adenine dinucleotide phosphate - reduced + 2 Ferredoxin (oxidized form 4:2) => 2 CO2 + 2 5'-Deoxyadenosine + 2 H+ + 2 L-Methionine + 2 Nicotinamide adenine dinucleotide phosphate + Protoporphyrinogen IX + 2 Ferredoxin (reduced form 4:2) | cytosol | - | WP_044106650.1 | -
Hydroxymethylpyrimidine kinase (CTP) | 4-Amino-5-hydroxymethyl-2-methylpyrimidine + CTP => 4-Amino-2-methyl-5-phosphomethylpyrimidine + CDP + H+ | cytosol | - | - | -
5,10-methylenetetrahydrofolate reductase (FADH2) | Flavin adenine dinucleotide reduced + H+ + 5,10-Methylenetetrahydrofolate => 5-Methyltetrahydrofolate + Flavin adenine dinucleotide oxidized | cytosol | 1.7.99.5 | WP_044105769.1 | -

Genes: WP_044106650.1, WP_044105769.1

Subsystem: Vitamins and Cofactor Biosynthesis